Cobalamine/B12 biosynthesis in Methylibium petroleiphilum PM1

Genome GCF_000015725.1 (Betaproteobacteria); 19 of 24 orthologous groups present.

- CysG, Uroporphyrinogen-III C-methyltransferase (COG0007; EC 2.1.1.107): MPE_RS07555 (WP_011829097.1, 262 aa), MPE_RS11720 (WP_011829914.1, 259 aa), MPE_RS24940 (WP_011831813.1, 481 aa)
- CobF, Precorrin-2 methylase (COG2243; EC 2.1.1.130): MPE_RS21680 (WP_011831806.1, 274 aa)
- CobJ, Precorrin-3B methylase (COG1010; EC 2.1.1.131): MPE_RS21705 (WP_011831810.1, 329 aa)
- CobM, Precorrin-4 methylase (COG2875; EC 2.1.1.133;EC 2.1.1.271): MPE_RS21655 (WP_011831801.1, 260 aa)
- CobL, Precorrin-6B methylase 1 (COG2241; EC 2.1.1.132): MPE_RS21675 (WP_011831805.1, 446 aa)
- CobL, Precorrin-6B methylase 2 (COG2242; EC 2.1.1.132): MPE_RS21675 (WP_011831805.1, 446 aa)
- CobH, Precorrin-8X methylmutase CbiC/CobH (COG2082; EC 5.4.99.61): MPE_RS21665 (WP_011831803.1, 225 aa)
- CobB, Cobyrinic acid a,c-diamide synthase (COG1797; EC 6.3.5.9;EC6.3.5.11): MPE_RS21650 (WP_011831800.1, 442 aa), MPE_RS22000 (WP_011831835.1, 452 aa)
- CobT2, Cobalamin biosynthesis cobaltochelatase CobT subunit (COG4547; EC 6.6.1.2): MPE_RS21440 (WP_237706434.1, 610 aa)
- BtuR, ATP:corrinoid adenosyltransferase (COG2109; EC 2.5.1.17): MPE_RS22025 (WP_011831840.1, 188 aa)
- PduO, Cob(II)alamin adenosyltransferase (COG2096; EC 2.5.1.17): MPE_RS19050 (WP_011831346.1, 192 aa), MPE_RS22150 (WP_011831866.1, 193 aa), MPE_RS22165 (WP_011831869.1, 185 aa)
- CobQ, Cobyric acid synthase (COG1492; EC 6.3.5.10): MPE_RS11630 (WP_011829897.1, 508 aa), MPE_RS22040 (WP_011831843.1, 503 aa)
- CbiB, Cobalamin biosynthesis protein CobD/CbiB (COG1270; EC 6.3.1.10): MPE_RS05560 (WP_011828707.1, 329 aa), MPE_RS22030 (WP_011831841.1, 300 aa)
- CobU, Adenosyl cobinamide kinase/adenosyl cobinamide phosphate guanylyltransferase (COG2087; EC 2.7.7.62;EC 2.7.1.156): MPE_RS11650 (WP_011829901.1, 197 aa), MPE_RS22005 (WP_011831836.1, 193 aa)
- CobS, Cobalamin synthase CobS (adenosylcobinamide-GDP ribazoletransferase) (COG0368; EC 2.7.8.26): MPE_RS11620 (WP_011829895.1, 276 aa), MPE_RS22050 (WP_237706437.1, 256 aa)
- SirB, Sirohydrochlorin ferrochelatase (COG2138; EC 4.99.1.3): MPE_RS09795 (WP_011829540.1, 127 aa), MPE_RS21660 (WP_011831802.1, 298 aa)
- CbiG, Cobalt-precorrin 5A hydrolase (COG2073; EC 3.7.1.12): MPE_RS21685 (WP_011831807.1, 254 aa), MPE_RS21690 (WP_011831808.1, 135 aa)
- CbiD, Cobalt-precorrin-5B methyltransferase (COG1903; EC 2.1.1.195): MPE_RS21670 (WP_041930417.1, 368 aa)
- CobT, NaMN:DMB phosphoribosyltransferase (COG2038; EC 2.4.2.21): MPE_RS11625 (WP_011829896.1, 352 aa), MPE_RS15775 (WP_011830702.1, 365 aa), MPE_RS22045 (WP_011831844.1, 352 aa)
Not found in this genome: CobK (COG2099), CobN (COG1429), CobY (COG2266), CbiK (COG4822), CbiZ (COG1865)
